gpc3
Organism: Danio rerio
Protein name: Glypican-3

Ligands in cell-cell communication lists:
1. fat1a: listed by ConnectomeDB2025; inferred from the human pair; PMID 33420124
2. ihhb (Indian hedgehog B protein): listed by ConnectomeDB2025; inferred from the human pair; PMID 23665349
3. si:dkey-28o19.1: listed by ConnectomeDB2025; inferred from the human pair; PMID 23911103
4. wnt3a: listed by ConnectomeDB2025; inferred from the human pair; PMID 30963603